1,4-dihydroxy-2-naphthoate biosynthesis in Jeotgalibacillus alimentarius

Class: Quinol/quinone metabolism. Proteins placed by automatic annotation (unreviewed entries).

Sub-pathway: 1,4-dihydroxy-2-naphthoate from chorismate
Step 2 of 7: 2-succinyl-5-enolpyruvyl-6-hydroxy-3-cyclohexene-1-carboxylic-acid synthase (EC 2.2.1.9). Genes: menD (KP77_24310, A0A0C2VSB4)
  isochorismate + 2-oxoglutarate + H(+) = 5-enolpyruvoyl-6-hydroxy-2-succinyl-cyclohex-3-ene-1-carboxylate + CO2 [RHEA:25593]
Step 3 of 7: 2-succinyl-6-hydroxy-2,4-cyclohexadiene-1-carboxylate synthase (EC 4.2.99.20). Genes: menH (KP77_24300, A0A0C2RAI4)
  5-enolpyruvoyl-6-hydroxy-2-succinyl-cyclohex-3-ene-1-carboxylate = (1R,6R)-6-hydroxy-2-succinyl-cyclohexa-2,4-diene-1-carboxylate + pyruvate [RHEA:25597]
Step 5 of 7: o-succinylbenzoate--CoA ligase (EC 6.2.1.26). Genes: menE (KP77_24280, A0A0C2VTJ9)
  2-succinylbenzoate + ATP + CoA = 2-succinylbenzoyl-CoA + AMP + diphosphate [RHEA:17009]
Step 6 of 7: 1,4-dihydroxy-2-naphthoyl-CoA synthase (EC 4.1.3.36). Genes: menB (KP77_24290, A0A0C2RZS8)
  2-succinylbenzoyl-CoA + H(+) = 1,4-dihydroxy-2-naphthoyl-CoA + H2O [RHEA:26562]

Not placed at a step:
Other members. Genes: KP77_24270 (A0A0C2VEH2)
